A KEGG organism pathway
Organism: Microlunatus sp. Gsoil 973 (Prokaryotes > Bacteria > Actinomycetota > Microlunatus)
The steps and any description are KEGG's general ones. This genome's genes are matched to them by orthology.

Reaction sequence 1:
Step 1: L-Aspartate => 4-Phospho-L-aspartate. ATP + L-Aspartate <=> ADP + 4-Phospho-L-aspartate (R00480, EC 2.7.2.4). Catalysed by aspartate kinase: GJV80_15825.
Step 2: 4-Phospho-L-aspartate => L-Aspartate 4-semialdehyde. L-Aspartate 4-semialdehyde + Orthophosphate + NADP+ <=> 4-Phospho-L-aspartate + NADPH + H+ (R02291, EC 1.2.1.11). Catalysed by aspartate-semialdehyde dehydrogenase: GJV80_14550.
Step 3: L-Aspartate 4-semialdehyde <=> L-Homoserine. L-Homoserine + NAD+ <=> L-Aspartate 4-semialdehyde + NADH + H+ (R01773, EC 1.1.1.3). Catalysed by homoserine dehydrogenase: GJV80_05300. Alternatively: L-Homoserine + NADP+ <=> L-Aspartate 4-semialdehyde + NADPH + H+ (R01775, EC 1.1.1.3). Catalysed by homoserine dehydrogenase: GJV80_05300.
Step 4: L-Homoserine => O-Phospho-L-homoserine. ATP + L-Homoserine <=> ADP + O-Phospho-L-homoserine (R01771, EC 2.7.1.39). Catalysed by homoserine kinase: GJV80_05310.
Step 5: O-Phospho-L-homoserine => L-Threonine. O-Phospho-L-homoserine + H2O <=> L-Threonine + Orthophosphate (R01466, EC 4.2.3.1). Catalysed by threonine synthase: GJV80_05305, GJV80_13710.

Reaction sequence 2:
Step 1: 3-Phospho-D-glycerate <=> 3-Phosphonooxypyruvate. 3-Phospho-D-glycerate + NAD+ <=> 3-Phosphonooxypyruvate + NADH + H+ (R01513, EC 1.1.1.95). Catalysed by D-3-phosphoglycerate dehydrogenase / 2-oxoglutarate reductase: serA (GJV80_05010).
Step 2: 3-Phosphonooxypyruvate <=> O-Phospho-L-serine. O-Phospho-L-serine + 2-Oxoglutarate <=> 3-Phosphonooxypyruvate + L-Glutamate (R04173, EC 2.6.1.52). Catalysed by phosphoserine aminotransferase: GJV80_13375.
Step 3: O-Phospho-L-serine => L-Serine. O-Phospho-L-serine + H2O <=> L-Serine + Orthophosphate (R00582, EC 3.1.3.3). Catalysed by phosphoserine phosphatase: serB (GJV80_04600); phosphoserine phosphatase: GJV80_06665.

Reaction sequence 3:
Step 1: Glycine + Lipoylprotein <=> [Protein]-S8-aminomethyldihydrolipoyllysine + CO2 (R03425, EC 1.4.4.2). Catalysed by glycine cleavage system P protein (glycine dehydrogenase): gcvP (GJV80_08095).
Step 2: [Protein]-S8-aminomethyldihydrolipoyllysine + Tetrahydrofolate <=> Dihydrolipoylprotein + 5,10-Methylenetetrahydrofolate + Ammonia (R04125, EC 2.1.2.10). Catalysed by glycine cleavage system T protein (aminomethyltransferase): gcvT (GJV80_11735).
Step 3: Dihydrolipoylprotein => Lipoylprotein. Dihydrolipoylprotein + NAD+ <=> Lipoylprotein + NADH + H+ (R03815, EC 1.8.1.4). Catalysed by dihydrolipoyl dehydrogenase: lpdA (GJV80_06330), GJV80_11750.
Step 4: From the substrate of step 2: Glycine + Tetrahydrofolate => Ammonia + 5,10-Methylenetetrahydrofolate. Glycine + Tetrahydrofolate + NAD+ <=> 5,10-Methylenetetrahydrofolate + Ammonia + CO2 + NADH + H+ (R01221, EC 1.4.1.27). Catalysed by glycine cleavage system P protein (glycine dehydrogenase): gcvP; dihydrolipoyl dehydrogenase: lpdA, GJV80_11750; glycine cleavage system T protein (aminomethyltransferase): gcvT; glycine cleavage system H protein: gcvH (GJV80_08130).

Reaction sequence 4 (genes listed for only part of it):
Step 1: Betaine => N,N-Dimethylglycine. Reaction R13016. No gene is listed for this step.
Step 2: N,N-Dimethylglycine => Sarcosine. Reaction R01564 or R01565 or R13028. No gene is listed for this step.
Step 3: Sarcosine => Glycine. Sarcosine + H2O + Oxygen <=> Glycine + Formaldehyde + Hydrogen peroxide (R00610, EC 1.5.3.1). Catalysed by sarcosine oxidase: solA (GJV80_11890).
Step 4: Glycine <=> L-Serine. 5,10-Methylenetetrahydrofolate + Glycine + H2O <=> Tetrahydrofolate + L-Serine (R00945, EC 2.1.2.1). Catalysed by glycine hydroxymethyltransferase: GJV80_13875.
Step 5: L-Serine => Pyruvate. L-Serine <=> Pyruvate + Ammonia (R00220, EC 4.3.1.17). Catalysed by L-serine dehydratase: GJV80_13805.

Further reactions:
Ectoine => N(alpha)-Acetyl-L-2,4-diaminobutyrate. Ectoine + H2O <=> N(alpha)-Acetyl-L-2,4-diaminobutyrate (R09800, EC 3.5.4.44). Catalysed by ectoine hydrolase: GJV80_09825.
L-Serine + L-Homocysteine => L-Cystathionine. L-Serine + L-Homocysteine <=> L-Cystathionine + H2O (R01290, EC 4.2.1.22). Catalysed by cystathionine beta-synthase: GJV80_12675.
5-Hydroxyectoine <=> (2S,3S)-2-Acetamido-3-hydroxy-4-aminobutyrate. 5-Hydroxyectoine + H2O <=> (2S,3S)-2-Acetamido-3-hydroxy-4-aminobutyrate (R13638, EC 3.5.4.44). Catalysed by ectoine hydrolase: GJV80_09825.
L-Threonine <=> Glycine. L-Threonine <=> Glycine + Acetaldehyde (R00751, EC 4.1.2.48). Catalysed by threonine aldolase: GJV80_02655, GJV80_06205.
Glycine <=> L-2-Amino-3-oxobutanoic acid. Acetyl-CoA + Glycine <=> CoA + L-2-Amino-3-oxobutanoic acid (R00371, EC 2.3.1.29). Catalysed by glycine C-acetyltransferase: GJV80_13795.
Glycine <=> Glyoxylate. Glycine + 2-Oxoglutarate <=> Glyoxylate + L-Glutamate (R00372, EC 2.6.1.44). Catalysed by alanine-glyoxylate transaminase / serine-glyoxylate transaminase / serine-pyruvate transaminase: GJV80_11855.
Glycine <=> L-Allothreonine. L-Allothreonine <=> Glycine + Acetaldehyde (R06171, EC 4.1.2.48). Catalysed by threonine aldolase: GJV80_02655, GJV80_06205.
L-Threonine => L-2-Amino-3-oxobutanoic acid. L-Threonine + NAD+ <=> L-2-Amino-3-oxobutanoic acid + NADH + H+ (R01465, EC 1.1.1.103). Catalysed by threonine 3-dehydrogenase: GJV80_13800.
L-Serine <=> Hydroxypyruvate. L-Serine + Pyruvate <=> Hydroxypyruvate + L-Alanine (R00585, EC 2.6.1.51). Catalysed by alanine-glyoxylate transaminase / serine-glyoxylate transaminase / serine-pyruvate transaminase: GJV80_11855.
L-Serine <=> Glycine. L-Serine + Glyoxylate <=> Hydroxypyruvate + Glycine (R00588, EC 2.6.1.45). Catalysed by alanine-glyoxylate transaminase / serine-glyoxylate transaminase / serine-pyruvate transaminase: GJV80_11855.
L-Serine => L-Cysteine. L-Serine + Hydrogen sulfide <=> L-Cysteine + H2O (R00891, EC 4.2.1.22). Catalysed by cystathionine beta-synthase: GJV80_12675.
L-Serine => L-Tryptophan. L-Serine + Indoleglycerol phosphate <=> L-Tryptophan + D-Glyceraldehyde 3-phosphate + H2O (R02722, EC 4.2.1.20). Catalysed by tryptophan synthase alpha chain: GJV80_05755; tryptophan synthase beta chain: trpB (GJV80_05750).
D-Glycerate => 2-Phospho-D-glycerate. D-Glycerate + ATP <=> 2-Phospho-D-glycerate + ADP (R08572, EC 2.7.1.165). Catalysed by glycerate 2-kinase: GJV80_09000, GJV80_11640.
2-Phospho-D-glycerate <=> 3-Phospho-D-glycerate (R01518, EC 5.4.2.11). Catalysed by 2,3-bisphosphoglycerate-dependent phosphoglycerate mutase: GJV80_14040; 2,3-bisphosphoglycerate-dependent phosphoglycerate mutase: GJV80_01415.

Name of this pathway: Glycine, serine and threonine metabolism - Microlunatus sp. Gsoil 973
KEGG pathway micg00260
Class: Metabolism > Amino acid metabolism

Serine is derived from 3-phospho-D-glycerate, an intermediate of glycolysis, and glycine is derived from serine. Threonine is an essential amino acid, which animals cannot synthesize. In bacteria and plants, threonine is derived from aspartate.

Modules complete in this genome:
Serine biosynthesis, glycerate-3P => serine (M00020)
Threonine biosynthesis, aspartate => homoserine => threonine (M00018)
Glycine cleavage system (M00621)
